A KEGG organism pathway
Organism: Vibrio diabolicus (Prokaryotes > Bacteria > other Gammaproteobacteria > Vibrio)
Genes are placed on KEGG's reference pathway by orthology. The organism may not use every step.

Reaction sequence 1 (genes listed for only part of it):
1) D-Glucose 1-phosphate => UDP-glucose. UTP + D-Glucose 1-phosphate <=> Diphosphate + UDP-glucose (R00289, EC 2.7.7.9). Catalysed by UTP--glucose-1-phosphate uridylyltransferase: galU (AL552_09605), galU (AL552_22355).
2) UDP-glucose => Amylose. Reaction R00292. No gene is listed for this step.
3) From the substrate of step 1: D-Glucose 1-phosphate => ADP-glucose. ATP + D-Glucose 1-phosphate <=> Diphosphate + ADP-glucose (R00948, EC 2.7.7.27). Catalysed by glucose-1-phosphate adenylyltransferase: glgC (AL552_06865), glgC (AL552_13505).
4) ADP-glucose => Amylose. ADP-glucose + Amylose <=> ADP + Amylose (R02421, EC 2.4.1.21). Catalysed by starch synthase: AL552_13510.
5) Amylose <=> Starch (R02110, EC 2.4.1.18). Catalysed by 1,4-alpha-glucan branching enzyme: AL552_03810.

Reaction sequence 2:
1) Starch => D-Glucose 1-phosphate. Starch + Orthophosphate <=> Amylose + D-Glucose 1-phosphate (R02111, EC 2.4.1.1). Catalysed by glycogen phosphorylase: AL552_03800; 4-alpha-glucanotransferase: AL552_03805; pullulanase: AL552_03725.
2) D-Glucose 1-phosphate <=> D-Glucose 6-phosphate (R08639, EC 5.4.2.2). Catalysed by phosphoglucomutase: AL552_12585.

Further reactions:
  D-Glucose 6-phosphate <=> D-Fructose 6-phosphate (R00771, EC 5.3.1.9). Catalysed by glucose-6-phosphate isomerase: AL552_22505.
  alpha,alpha'-Trehalose 6-phosphate => D-Glucose + D-Glucose 6-phosphate. H2O + alpha,alpha'-Trehalose 6-phosphate <=> D-Glucose + D-Glucose 6-phosphate (R00837, EC 3.2.1.93). Catalysed by trehalose-6-phosphate hydrolase: treC (AL552_11850).
  alpha,alpha-Trehalose => alpha,alpha'-Trehalose 6-phosphate. alpha,alpha-Trehalose + Protein N(pi)-phospho-L-histidine <=> alpha,alpha'-Trehalose 6-phosphate + Protein histidine (R02780, EC 2.7.1.201). Catalysed by sugar PTS system EIIA component: AL552_12360; trehalose PTS system EIIBC or EIIBCA component: AL552_11845.
  Cellobiose => 6-Phospho-beta-D-glucosyl-(1,4)-D-glucose. Protein N(pi)-phospho-L-histidine + Cellobiose <=> Protein histidine + 6-Phospho-beta-D-glucosyl-(1,4)-D-glucose (R11172, EC 2.7.1.205). Catalysed by cellobiose PTS system EIIA component: AL552_21975; cellobiose PTS system EIIB component: AL552_21985; cellobiose PTS system EIIC component: AL552_21980.
  6-Phospho-beta-D-glucosyl-(1,4)-D-glucose => D-Glucose 6-phosphate + D-Glucose. 6-Phospho-beta-D-glucosyl-(1,4)-D-glucose + H2O <=> D-Glucose + D-Glucose 6-phosphate (R00839, EC 3.2.1.86). Catalysed by 6-phospho-beta-glucosidase: AL552_21970; 6-phospho-beta-glucosidase: AL552_02365.
  Starch <=> Dextrin + Maltose (R02112, EC 3.2.1.1). Catalysed by alpha-amylase: AL552_01105, AL552_03820, AL552_07630, AL552_24320.
  Maltose => D-Glucose. Maltose + H2O <=> 2 D-Glucose (R00028, EC 3.2.1.20). Catalysed by alpha-glucosidase: AL552_19030.
  Maltose => Maltose 6'-phosphate. Protein N(pi)-phospho-L-histidine + Maltose <=> Protein histidine + Maltose 6'-phosphate (R04111, EC 2.7.1.208). Catalysed by alpha-glucoside PTS system EIICB component: AL552_05800; sugar PTS system EIIA component: AL552_12360.
  Maltose => D-Glucose + Amylose. Amylose + n D-Glucose <=> n Maltose (R05196, EC 2.4.1.25). Catalysed by 4-alpha-glucanotransferase: AL552_03805.
  Maltodextrin => Maltose. Maltodextrin + H2O <=> Maltose (R11262, EC 3.2.1.1). Catalysed by alpha-amylase: AL552_01105, AL552_03820, AL552_07630, AL552_24320.
  Sucrose => D-Glucose + D-Fructose. Sucrose + H2O <=> D-Fructose + D-Glucose (R00801, EC 3.2.1.20, 3.2.1.26). Catalysed by alpha-glucosidase: AL552_19030; beta-fructofuranosidase: AL552_04995.
  D-Fructose => D-Fructose 6-phosphate. ATP + D-Fructose <=> ADP + D-Fructose 6-phosphate (R00760, EC 2.7.1.4). Catalysed by fructokinase: AL552_04990.
  Sucrose => Sucrose 6-phosphate. Sucrose + Protein N(pi)-phospho-L-histidine <=> Sucrose 6-phosphate + Protein histidine (R00811, EC 2.7.1.211). Catalysed by sucrose PTS system EIIBCA or EIIBC component: AL552_04985.
  Sucrose 6-phosphate => D-Fructose + D-Glucose 6-phosphate. Sucrose 6-phosphate + H2O <=> D-Fructose + D-Glucose 6-phosphate (R03921, EC 3.2.1.26). Catalysed by beta-fructofuranosidase: AL552_04995.

Name of this pathway: Starch and sucrose metabolism - Vibrio diabolicus
KEGG pathway vdb00500
Class: Metabolism > Carbohydrate metabolism

Modules complete in this genome:
  Glycogen degradation, glycogen => glucose-6P (M00855)
  Glycogen biosynthesis, glucose-1P => glycogen/starch (M00854)
